A KEGG organism pathway
Organism: Candidatus Nitrotoga sp. AM1P (Prokaryotes > Bacteria > Betaproteobacteria > Nitrotoga)
Genes are placed on KEGG's reference pathway by orthology. The organism may not use every step.

[Reaction sequence 1]
1) Pyruvate + Thiamin diphosphate => 2-(alpha-Hydroxyethyl)thiamine diphosphate. Pyruvate + Thiamin diphosphate <=> 2-(alpha-Hydroxyethyl)thiamine diphosphate + CO2 (R00014, EC 1.2.4.1). Catalysed by pyruvate dehydrogenase E1 component: aceE (W01_16740).
2) 2-(alpha-Hydroxyethyl)thiamine diphosphate + Enzyme N6-(lipoyl)lysine <=> [Dihydrolipoyllysine-residue acetyltransferase] S-acetyldihydrolipoyllysine + Thiamin diphosphate (R03270, EC 1.2.4.1). Catalysed by pyruvate dehydrogenase E1 component: aceE.
3) [Dihydrolipoyllysine-residue acetyltransferase] S-acetyldihydrolipoyllysine <=> Acetyl-CoA + Enzyme N6-(dihydrolipoyl)lysine. Acetyl-CoA + Enzyme N6-(dihydrolipoyl)lysine <=> CoA + [Dihydrolipoyllysine-residue acetyltransferase] S-acetyldihydrolipoyllysine (R02569, EC 2.3.1.12). Catalysed by pyruvate dehydrogenase E2 component (dihydrolipoyllysine-residue acetyltransferase): aceF (W01_16750).
* Alternative to steps 1-3: Pyruvate => Acetyl-CoA. Pyruvate + CoA + NAD+ <=> Acetyl-CoA + CO2 + NADH + H+ (R00209, EC 1.2.1.104). Catalysed by pyruvate dehydrogenase E1 component: aceE; dihydrolipoyl dehydrogenase: lpd (W01_10860), lpdA (W01_22720); pyruvate dehydrogenase E2 component (dihydrolipoyllysine-residue acetyltransferase): aceF.
4) Enzyme N6-(dihydrolipoyl)lysine <=> Enzyme N6-(lipoyl)lysine. Enzyme N6-(dihydrolipoyl)lysine + NAD+ <=> Enzyme N6-(lipoyl)lysine + NADH + H+ (R07618, EC 1.8.1.4). Catalysed by dihydrolipoyl dehydrogenase: lpd, lpdA.

[Reaction sequence 2]
1) Phosphoenolpyruvate + CO2 => Oxaloacetate. Orthophosphate + Oxaloacetate <=> H2O + Phosphoenolpyruvate + CO2 (R00345, EC 4.1.1.31). Catalysed by phosphoenolpyruvate carboxylase: ppc (W01_20270).
2) Oxaloacetate <=> (S)-Malate. (S)-Malate + NAD+ <=> Oxaloacetate + NADH + H+ (R00342, EC 1.1.1.37). Catalysed by malate dehydrogenase: mdh (W01_07550).

[Further reactions]
* (S)-Malate <=> Pyruvate + CO2. (S)-Malate + NADP+ <=> Pyruvate + CO2 + NADPH + H+ (R00216, EC 1.1.1.40). Catalysed by malate dehydrogenase (oxaloacetate-decarboxylating)(NADP+): maeB (W01_16010).
* Acetyl phosphate <=> Acetate. ATP + Acetate <=> ADP + Acetyl phosphate (R00315, EC 2.7.2.1). Catalysed by acetate kinase: ackA (W01_04920).
* Pyruvate <=> Phosphoenolpyruvate. ATP + Pyruvate + H2O <=> AMP + Phosphoenolpyruvate + Orthophosphate (R00199, EC 2.7.9.2). Catalysed by pyruvate, water dikinase: ppsA (W01_06890).
* Phosphoenolpyruvate => Pyruvate. ATP + Pyruvate <=> ADP + Phosphoenolpyruvate (R00200, EC 2.7.1.40). Catalysed by pyruvate kinase: pykA (W01_17630), W01_18010.
* Acetate <=> Acetyl adenylate. ATP + Acetate <=> Diphosphate + Acetyl adenylate (R00316, EC 6.2.1.1). Catalysed by acetyl-CoA synthetase: acsA (W01_00220).
* Acetyl adenylate <=> Acetyl-CoA. Acetyl adenylate + CoA <=> AMP + Acetyl-CoA (R00236, EC 6.2.1.1). Catalysed by acetyl-CoA synthetase: acsA.
* Acetyl-CoA => Malonyl-CoA. ATP + Acetyl-CoA + HCO3- <=> ADP + Orthophosphate + Malonyl-CoA (R00742, EC 6.4.1.2). Catalysed by acetyl-CoA carboxylase, biotin carboxylase subunit: fabG_1 (W01_17550); acetyl-CoA carboxylase carboxyl transferase subunit alpha: accA (W01_05100); acetyl-CoA carboxylase carboxyl transferase subunit beta: accD (W01_12750); acetyl-CoA carboxylase biotin carboxyl carrier protein: fabE (W01_17560).
* Acetyl-CoA => alpha-Isopropylmalate. alpha-Isopropylmalate + CoA <=> Acetyl-CoA + 3-Methyl-2-oxobutanoic acid + H2O (R01213, EC 2.3.3.13). Catalysed by 2-isopropylmalate synthase: leuA (W01_14580).
* Phosphoenolpyruvate => Pyruvate. Nucleoside triphosphate + Pyruvate <=> NDP + Phosphoenolpyruvate (R02320, EC 2.7.1.40). Catalysed by pyruvate kinase: pykA, W01_18010.
* (S)-Malate <=> Fumarate. (S)-Malate <=> Fumarate + H2O (R01082, EC 4.2.1.2). Catalysed by fumarate hydratase, class II: fumC (W01_05910).
* (S)-Lactate <=> Pyruvate. (S)-Lactate + NAD+ <=> Pyruvate + NADH + H+ (R00703, EC 1.1.1.27). Catalysed by L-lactate dehydrogenase: ldh (W01_23730).
* Ethanol <=> Acetaldehyde. Ethanol + NAD+ <=> Acetaldehyde + NADH + H+ (R00754, EC 1.1.1.1). Catalysed by S-(hydroxymethyl)glutathione dehydrogenase / alcohol dehydrogenase: W01_04540.
* (R)-S-Lactoylglutathione => (R)-Lactate. (R)-S-Lactoylglutathione + H2O <=> Glutathione + (R)-Lactate (R01736, EC 3.1.2.6). Catalysed by hydroxyacylglutathione hydrolase: gloB (W01_25460).
* (R)-S-Lactoylglutathione <=> Methylglyoxal. (R)-S-Lactoylglutathione <=> Glutathione + Methylglyoxal (R02530, EC 4.4.1.5). Catalysed by lactoylglutathione lyase: gloA (W01_01970).

[Compounds on the reference map, across all species]
Pyruvate; Acetyl-CoA; Acetate; Oxaloacetate; Succinate; Formate; Thiamin diphosphate; Phosphoenolpyruvate; Malonyl-CoA; Acetaldehyde; Fumarate; (S)-Malate; (S)-Lactate; Acetyl phosphate; (R)-Lactate; Acetoacetyl-CoA; (S)-Lactaldehyde; Ethanol; Methylglyoxal; (R)-Lactaldehyde; (R)-2-Hydroxybutane-1,2,4-tricarboxylate; (R)-2-Ethylmalate; alpha-Isopropylmalate; Acetylenedicarboxylate; (R)-S-Lactoylglutathione; 2-Hydroxyethylenedicarboxylate; 2-(alpha-Hydroxyethyl)thiamine diphosphate; Acetyl adenylate; 2-Propylmalate; Enzyme N6-(lipoyl)lysine; Enzyme N6-(dihydrolipoyl)lysine; [Dihydrolipoyllysine-residue acetyltransferase] S-acetyldihydrolipoyllysine

The pathway described above: Pyruvate metabolism - Candidatus Nitrotoga sp. AM1P
KEGG pathway nim00620
Class: Metabolism > Carbohydrate metabolism

[Modules complete in this genome]
* CAM (Crassulacean acid metabolism), dark (M00168)
* Pyruvate oxidation, pyruvate => acetyl-CoA (M00307)

[Related pathways]
* Glycolysis / Gluconeogenesis; Citrate cycle (TCA cycle); Fatty acid biosynthesis; Alanine, aspartate and glutamate metabolism; Glycine, serine and threonine metabolism; Valine, leucine and isoleucine biosynthesis; Lysine biosynthesis; Glyoxylate and dicarboxylate metabolism; Propanoate metabolism; Butanoate metabolism; Nicotinate and nicotinamide metabolism
